Pentose phosphate pathway in Rotaria sordida

Class: Carbohydrate degradation. Proteins placed by automatic annotation (unreviewed entries).

Sub-pathway: D-ribose 5-phosphate from D-ribulose 5-phosphate (non-oxidative stage)
Step 1 of 1: ribose-5-phosphate isomerase (EC 5.3.1.6). Genes: JXQ802_LOCUS6548 (A0A813TL41), JXQ802_LOCUS6689 (A0A813VU52)
  aldehydo-D-ribose 5-phosphate = D-ribulose 5-phosphate [RHEA:14657]

Sub-pathway: D-glyceraldehyde 3-phosphate and beta-D-fructose 6-phosphate from D-ribose 5-phosphate and D-xylulose 5-phosphate (non-oxidative stage)
Step 2 of 3: transaldolase (EC 2.2.1.2). Genes: JXQ802_LOCUS13298 (A0A814FMN4), JXQ802_LOCUS13685 (A0A814GA41), JXQ802_LOCUS2269 (A0A818GZ33)
  D-sedoheptulose 7-phosphate + D-glyceraldehyde 3-phosphate = D-erythrose 4-phosphate + beta-D-fructose 6-phosphate [RHEA:17053]

Sub-pathway: D-ribulose 5-phosphate from D-glucose 6-phosphate (oxidative stage)
Step 1 of 3: glucose-6-phosphate dehydrogenase (NADP(+)) (EC 1.1.1.49); glucose-6-phosphate dehydrogenase [NAD(P)(+)] (EC 1.1.1.363). Genes: JXQ802_LOCUS1428 (A0A813MTB3), JXQ802_LOCUS1344 (A0A813NYY4), JXQ802_LOCUS30832 (A0A814Q0V0), JXQ802_LOCUS39834 (A0A815SD71), JXQ802_LOCUS52510 (A0A816DQS4)
  D-glucose 6-phosphate + NADP(+) = 6-phospho-D-glucono-1,5-lactone + NADPH + H(+) [RHEA:15841]
Step 2 of 3: 6-phosphogluconolactonase (EC 3.1.1.31). Genes: JXQ802_LOCUS49164 (A0A816BCW0)
  6-phospho-D-glucono-1,5-lactone + H2O = 6-phospho-D-gluconate + H(+) [RHEA:12556]
Step 3 of 3: phosphogluconate dehydrogenase (NADP(+)-dependent, decarboxylating) (EC 1.1.1.44). Genes: JXQ802_LOCUS7125 (A0A813X4S9)
  6-phospho-D-gluconate + NADP(+) = D-ribulose 5-phosphate + CO2 + NADPH [RHEA:10116]
